Organism: Nocardioides albus. Proteins placed by automatic annotation (unreviewed entries).

Sub-pathway: L-homoserine from L-aspartate
Step 1 of 3: aspartate kinase (EC 2.7.2.4). Genes: FHS12_001133 (A0A7W5A2D9)
  L-aspartate + ATP = 4-phospho-L-aspartate + ADP [RHEA:23776]
Step 2 of 3: aspartate-semialdehyde dehydrogenase (EC 1.2.1.11). Genes: asd (FHS12_001134, A0A7W5A222)
  L-aspartate 4-semialdehyde + phosphate + NADP(+) = 4-phospho-L-aspartate + NADPH + H(+) [RHEA:24284]
Step 3 of 3: homoserine dehydrogenase (EC 1.1.1.3). Genes: FHS12_001434 (A0A7W5F7U7)
  L-homoserine + NAD(+) = L-aspartate 4-semialdehyde + NADH + H(+) [RHEA:15757]
  L-homoserine + NADP(+) = L-aspartate 4-semialdehyde + NADPH + H(+) [RHEA:15761]

Sub-pathway: L-methionine from L-homocysteine (MetH route)
Step 1 of 1: methionine synthase (EC 2.1.1.13). Genes: FHS12_001908 (A0A7W5F8I3)
  (6S)-5-methyl-5,6,7,8-tetrahydrofolate + L-homocysteine = (6S)-5,6,7,8-tetrahydrofolate + L-methionine [RHEA:11172]

Pathway: L-methionine biosynthesis via de novo pathway (amino-acid biosynthesis) in Nocardioides albus.
